Lipoprotein biosynthesis (N-acyl transfer) in Serratia symbiotica str. Tucson

Class: Protein modification. Proteins placed by automatic annotation (unreviewed entries).

Member: apolipoprotein N-acyltransferase (EC 2.3.1.269). Genes: lnt (SSYM_1451, E9CMC0)
  N-terminal S-1,2-diacyl-sn-glyceryl-L-cysteinyl-[lipoprotein] + a glycerophospholipid = N-acyl-S-1,2-diacyl-sn-glyceryl-L-cysteinyl-[lipoprotein] + a 2-acyl-sn-glycero-3-phospholipid + H(+) [RHEA:48228]
